Pathway: Tryptophan metabolism - Oryza sativa japonica (Japanese rice)
KEGG pathway osa00380
Organism: Oryza sativa japonica (Japanese rice) (Eukaryotes > Plants > Monocots > Grass family)
Genes are placed on KEGG's reference pathway by orthology. The organism may not use every step.
Class: Metabolism > Amino acid metabolism

[Melatonin biosynthesis, plants, tryptophan => serotonin => melatonin (module M00936, complete in this genome)]
Step 1: L-Tryptophan => Tryptamine. L-Tryptophan <=> Tryptamine + CO2 (R00685, EC 4.1.1.105, 4.1.1.28). Catalysed by aromatic-L-amino-acid/L-tryptophan decarboxylase: TDC2 (4343080), 4344636, 4344637, 4348564.
Step 2: Tryptamine => Serotonin. Tryptamine + [Reduced NADPH---hemoprotein reductase] + Oxygen <=> Serotonin + [Oxidized NADPH---hemoprotein reductase] + H2O (R12659, EC 1.14.14.186). Catalysed by tryptamine 5-hydroxylase: CYP71P1 (4351945).
Step 3: Serotonin => N-Acetylserotonin. Acetyl-CoA + Serotonin <=> CoA + N-Acetylserotonin (R02911, EC 2.3.1.87). Catalysed by aralkylamine N-acetyltransferase: SNAT1 (4339123), OsJ_25726 (4344423).
Step 4: N-Acetylserotonin => Melatonin. S-Adenosyl-L-methionine + N-Acetylserotonin <=> S-Adenosyl-L-homocysteine + Melatonin (R03130, EC 2.1.1.4). Catalysed by caffeic acid 3-O-methyltransferase / acetylserotonin O-methyltransferase / flavone 3'-O-methyltransferase: COMT (4344702); acetylserotonin O-methyltransferase, plant: ASMT (4346795), ASMT3 (4347993), 4347994.

[Further reactions]
5-Hydroxy-L-tryptophan => Serotonin. 5-Hydroxy-L-tryptophan <=> Serotonin + CO2 (R02701, EC 4.1.1.28). Catalysed by aromatic-L-amino-acid/L-tryptophan decarboxylase: TDC2, 4344636, 4344637, 4348564.
3-Hydroxyanthranilate => Cinnavalininate. 2 3-Hydroxyanthranilate + 4 Oxygen <=> Cinnavalininate + 2 Superoxide + 2 Hydrogen peroxide + 2 H+ (R02670, EC 1.11.1.6). Catalysed by catalase: CAT-A (4328073), 4331509.
Indole-3-acetaldehyde => Indole-3-acetate. Indole-3-acetaldehyde + NAD+ + H2O <=> Indole-3-acetate + NADH + H+ (R02678, EC 1.2.1.3). Catalysed by aldehyde dehydrogenase (NAD+): 4330146, 4330149, 4330612, 4336538, 4340725, 4344358, 4349966, 9271186; aldehyde dehydrogenase family 7 member A1: 4347172.
Indole-3-acetaldehyde => Indole-3-acetate. Indole-3-acetaldehyde + Oxygen + H2O <=> Indole-3-acetate + Hydrogen peroxide (R02681, EC 1.2.3.7). Catalysed by indole-3-acetaldehyde oxidase: AO-2 (4334382), AO-1 (4348072).
Indolepyruvate => Indole-3-acetate. Indolepyruvate + NADPH + H+ + Oxygen <=> Indole-3-acetate + NADP+ + H2O + CO2 (R10181, EC 1.14.13.168). Catalysed by indole-3-pyruvate monooxygenase: 107275476, 107275580, 107275929, 107275993, 4325177, 4325178, 4326734, 4331709, 4334994, 4343079, 4351695, 4352328, 9267047, OsYUCCA1 (9269185).
Indolepyruvate => L-Tryptophan. L-Methionine + Indolepyruvate <=> 4-Methylthio-2-oxobutanoic acid + L-Tryptophan (R12055, EC 2.6.1.-). Catalysed by aromatic aminotransferase: 4323866.
(Indol-3-yl)acetamide => Indole-3-acetate. (Indol-3-yl)acetamide + H2O <=> Indole-3-acetate + Ammonia (R03096, EC 3.5.1.4). Catalysed by amidase: 4334956, 4334958, 4335103, 4335106, 4335108, 4335110, 4348137, 9271133.
L-Tryptophan => Indolepyruvate. L-Tryptophan + Pyruvate <=> Indolepyruvate + L-Alanine (R10180, EC 2.6.1.99). Catalysed by L-tryptophan---pyruvate aminotransferase: FIB (4325198), 4337930.
2-Oxoadipate => Glutaryl-CoA. 2-Oxoadipate + CoA + NAD+ <=> Glutaryl-CoA + CO2 + NADH + H+ (R01933, EC 1.2.1.-). Catalysed by dihydrolipoyl dehydrogenase: 4326849, 4326980, 4337862, 4337881; 2-oxoglutarate dehydrogenase E2 component (dihydrolipoamide succinyltransferase): 4335689, 9266803.
Crotonoyl-CoA => (S)-3-Hydroxybutanoyl-CoA. (S)-3-Hydroxybutanoyl-CoA <=> Crotonoyl-CoA + H2O (R03026, EC 4.2.1.17). Catalysed by enoyl-CoA hydratase: 4332628.
Acetoacetyl-CoA => Acetyl-CoA. 2 Acetyl-CoA <=> CoA + Acetoacetyl-CoA (R00238, EC 2.3.1.9). Catalysed by acetyl-CoA C-acetyltransferase: 4326136, 4346520.
5-Hydroxykynurenine => 5-Hydroxykynurenamine. 5-Hydroxykynurenamine + CO2 <=> 5-Hydroxykynurenine (R04909, EC 4.1.1.28). Catalysed by aromatic-L-amino-acid/L-tryptophan decarboxylase: TDC2, 4344636, 4344637, 4348564.
5-Hydroxyindoleacetaldehyde => 5-Hydroxyindoleacetate. 5-Hydroxyindoleacetaldehyde + NAD+ + H2O <=> 5-Hydroxyindoleacetate + H+ + NADH (R04903, EC 1.2.1.3). Catalysed by aldehyde dehydrogenase (NAD+): 4330146, 4330149, 4330612, 4336538, 4340725, 4344358, 4349966, 9271186; aldehyde dehydrogenase family 7 member A1: 4347172.

[Other genes on the map]
4342830: O-methyltransferase 1, chloroplastic-like [K29202; EC 2.1.1.4]

[Compounds on the reference map, across all species]
Acetyl-CoA; L-Tryptophan; Anthranilate; 2-Oxoadipate; L-Kynurenine; Indolepyruvate; Acetoacetyl-CoA; Tryptamine; Indole; Glutaryl-CoA; 3-Hydroxyanthranilate; Indole-3-acetaldehyde; 5-Hydroxy-L-tryptophan; Serotonin; Crotonoyl-CoA; Indole-3-acetate; Indole-3-ethanol; N-Acetylserotonin; 7,8-Dihydroxykynurenate; (S)-3-Hydroxybutanoyl-CoA; 7,8-Dihydro-7,8-dihydroxykynurenate; 4-(2-Aminophenyl)-2,4-dioxobutanoate; Melatonin; 4-Hydroxy-2-quinolinecarboxylic acid; 2-Aminophenol; 2-Aminophenoxazin-3-one; N-Acetylisatin; 2-Aminomuconate; N-Acetylindoxyl; Xanthurenic acid; (Indol-3-yl)acetamide; L-Formylkynurenine; 2,3-Dihydroxyindole; Indole-3-acetaldehyde oxime; 3-Indoleacetonitrile; 3-Hydroxy-L-kynurenine; (Indol-3-yl)glycolaldehyde; gamma-Oxalocrotonate; 2-Formylaminobenzaldehyde; Quinolinate; 2-Aminomuconate semialdehyde; 2-Amino-3-carboxymuconate semialdehyde; 5-Hydroxyindoleacetaldehyde; 5-Hydroxyindoleacetate; 3-Hydroxykynurenamine; 4,8-Dihydroxyquinoline; 5-Hydroxykynurenamine; 4,6-Dihydroxyquinoline; Cinnavalininate; 5-(3'-Carboxy-3'-oxopropenyl)-4,6-dihydroxypicolinate; Formyl-N-acetyl-5-methoxykynurenamine; 6-Hydroxymelatonin; 3-Methylindolepyruvate; 4-(2-Amino-3-hydroxyphenyl)-2,4-dioxobutanoate; 5-Hydroxyindolepyruvate; Formyl-5-hydroxykynurenamine; 5-Hydroxy-N-formylkynurenine; 5-Hydroxykynurenine; 4-(2-Amino-5-hydroxyphenyl)-2,4-dioxobutanoate; Formylanthranilate; 5-(2'-Formylethyl)-4,6-dihydroxypicolinate; 5-(2'-Carboxyethyl)-4,6-dihydroxypicolinate; 5-(3'-Carboxy-3'-oxopropyl)-4,6-dihydroxypicolinate; Indoxyl; 5-Methoxytryptamine; 5-Methoxyindoleacetate; 6-Hydroxykynurenate; 8-Methoxykynurenate; 3-Methoxyanthranilate; 5-Hydroxyindoleacetylglycine; 3-Methyldioxyindole; 2-Formaminobenzoylacetate; Glucobrassicin; N-Methylserotonin; N-Methyltryptamine; Skatole; Picolinic acid; Indolylmethylthiohydroximate; Indolylmethyl-desulfoglucosinolate; S-(Indolylmethylthiohydroximoyl)-L-cysteine; N-Hydroxyl-tryptamine; (R)-(Indol-3-yl)lactate; 2-Oxoindole-3-acetate; Didemethylasterriquinone D

[Modules complete in this genome]
Melatonin biosynthesis, plants, tryptophan => serotonin => melatonin (M00936)

[Related pathways]
Glycolysis / Gluconeogenesis; Phenylalanine, tyrosine and tryptophan biosynthesis; Nicotinate and nicotinamide metabolism

[References]
Woodward AW and Bartel B. Auxin: regulation, action, and interaction. Ann Bot 95:707-35 (2005) doi:10.1093/aob/mci083
